Organism: Oropetium thomaeum
Source: MapMan bin assignment (PLAZA 5.0)

Genes assigned to this bin (1):
- Ot_Chr2_g25312

MapMan bin: Photosynthesis > photophosphorylation > photosystem II > LHC-II complex > component LHCq
Identifier: 1.1.1.1.5
Parent bin: Photosynthesis > photophosphorylation > photosystem II > LHC-II complex
